# Secondary metabolism > terpenoids > isoprenyl diphosphate biosynthesis > geranyl diphosphate synthase complex

Organism: Solanum lycopersicum
Source: MapMan bin assignment (PLAZA 5.0)

Secondary metabolism > terpenoids > isoprenyl diphosphate biosynthesis > geranyl diphosphate synthase complex > catalytic subunit LSU/IDS11 (2):
GGPS2, LOC100037490

Secondary metabolism > terpenoids > isoprenyl diphosphate biosynthesis > geranyl diphosphate synthase complex > regulatory subunit SSU/IDS12 (1):
- GGPS (geranylgeranyl diphosphate synthase)

Identifier: 9.1.3.1
Parent bin: Secondary metabolism > terpenoids > isoprenyl diphosphate biosynthesis
Child terms with annotated genes: Secondary metabolism > terpenoids > isoprenyl diphosphate biosynthesis > geranyl diphosphate synthase complex > catalytic subunit LSU/IDS11 (2); Secondary metabolism > terpenoids > isoprenyl diphosphate biosynthesis > geranyl diphosphate synthase complex > regulatory subunit SSU/IDS12 (1)
